Organism: Papilio xuthus. Proteins placed by automatic annotation (unreviewed entries).

Other members. Genes: RR46_10778 (A0A194PKI6)

Pathway: phosphatidylcholine biosynthesis (phospholipid metabolism) in Papilio xuthus.
